Citric Acid Cycle in Methylacidiphilum fumariolicum SolV
Subsystem of EMBL GEMs Methylacidiphilum fumariolicum SolV, a genome-scale metabolic model of Methylacidiphilum fumariolicum SolV. It holds 9 reactions and 10 genes.
The model file names no subsystems; reactions are grouped by the subsystem or pathway that their identifiers have in BiGG, VMH, KEGG or MetaCyc, so a group may be only a fragment of its pathway.

1. Aconitase, EC 4.2.1.3
   Citrate ⇌ Isocitrate  (cytosol)
   Genes: WP_009058722.1

2. Aconitase (half-reaction B, Isocitrate hydro-lyase), EC 4.2.1.3
   Cis-Aconitate + H2O ⇌ Isocitrate  (cytosol)
   Genes: WP_009058722.1

3. Aconitase (half-reaction A, Citrate hydro-lyase), EC 4.2.1.3
   Citrate ⇌ Cis-Aconitate + H2O  (cytosol)
   Genes: WP_009058722.1

4. Oxoglutarate dehydrogenase (dihydrolipoamide S-succinyltransferase), EC 2.3.1.61
   CoA + S Succinyldihydrolipoamide → Succinyl-CoA + Dihydrolipoamide  (cytosol)

5. Succinyl-CoA synthetase (ADP-forming), EC 6.2.1.5
   ATP + CoA + Succinate ⇌ ADP + Phosphate + Succinyl-CoA  (cytosol)
   Genes: WP_009058695.1 and WP_009058696.1

6. 2-Oxogluterate dehydrogenase, EC 2.3.1.61
   2-Oxoglutarate + CoA + NAD+ → CO2 + NADH + Succinyl-CoA  (cytosol)
   Genes: (WP_009060683.1 and WP_009062066.1 and WP_009062068.1) or (WP_009061409.1 and WP_009062066.1 and WP_009062068.1) or (WP_009062066.1 and WP_009062068.1 and WP_009062070.1)

7. Fumarase, EC 4.2.1.2
   Fumarate + H2O ⇌ L-Malate  (cytosol)
   Genes: WP_009059054.1

8. Malate dehydrogenase, EC 1.1.1.37
   L-Malate + NAD+ ⇌ H+ + NADH + Oxaloacetate  (cytosol)
   Genes: WP_009058483.1

9. 2 oxoglutarate decarboxylase, EC 4.1.1.71
   2-Oxoglutarate + H+ → CO2 + Succinic semialdehyde  (cytosol)
   Genes: WP_009062066.1

Genes: WP_009058722.1, WP_009060683.1, WP_009062066.1, WP_009062068.1, WP_009061409.1, WP_009062070.1, WP_009059054.1, WP_009058483.1, WP_009058695.1, WP_009058696.1